TRNA-queuosine biosynthesis in Neisseria sicca ATCC 29256

Class: tRNA modification. Proteins placed by automatic annotation (unreviewed entries).

Member: preQ1 synthase (EC 1.7.1.13). Genes: queF (NEISICOT_01031, C6M3Q2)
  7-aminomethyl-7-carbaguanine + 2 NADP(+) = 7-cyano-7-carbaguanine + 2 NADPH + 3 H(+) [RHEA:13409]
Member: tRNA-guanosine(34) preQ1 transglycosylase (EC 2.4.2.29). Genes: tgt (NEISICOT_01461, C6M4L5)
  7-aminomethyl-7-carbaguanine + guanosine(34) in tRNA = 7-aminomethyl-7-carbaguanosine(34) in tRNA + guanine [RHEA:24104]
Member: S-adenosylmethionine:tRNA ribosyltransferase-isomerase (EC 2.4.99.17). Genes: queA (NEISICOT_01147, C6M3J9)
  7-aminomethyl-7-carbaguanosine(34) in tRNA + S-adenosyl-L-methionine = epoxyqueuosine(34) in tRNA + adenine + L-methionine + 2 H(+) [RHEA:32155]
Member: epoxyqueuosine reductase (EC 1.17.99.6). Genes: queH (NEISICOT_02620, C6M7V6)
  epoxyqueuosine(34) in tRNA + AH2 = queuosine(34) in tRNA + A + H2O [RHEA:32159]
